# Lipid metabolism > glycerolipid biosynthesis > triacylglycerol > phospholipid:diacylglycerol acyltransferase activities

Organism: Brassica oleracea
Source: MapMan bin assignment (PLAZA 5.0)

Lipid metabolism > glycerolipid biosynthesis > triacylglycerol > phospholipid:diacylglycerol acyltransferase activities > phospholipid:diacylglycerol acyltransferase (PDAT) (3):
- BolC2t06575H
- BolC9t59191H
- BolSC21t60289H

Identifier: 5.2.3.2
Parent bin: Lipid metabolism > glycerolipid biosynthesis > triacylglycerol
Child terms with annotated genes: Lipid metabolism > glycerolipid biosynthesis > triacylglycerol > phospholipid:diacylglycerol acyltransferase activities > phospholipid:diacylglycerol acyltransferase (PDAT) (3)
